Pyrimidine salvage in Celeribacter indicus P73

Genome GCF_000819565.1 (Alphaproteobacteria); 8 of 11 orthologous groups present.

- Cdd, Cytidine deaminase (COG0295; EC 3.5.4.5): P73_RS04475 (WP_043868644.1, 128 aa)
- SsnA, Cytosine deaminase (COG0402; EC 3.5.4.1): P73_RS07735 (WP_043869157.1, 447 aa), P73_RS07745 (WP_043869158.1, 431 aa), P73_RS09855 (WP_043869437.1, 465 aa), P73_RS09895 (WP_245629260.1, 480 aa), P73_RS10260 (WP_074743270.1, 458 aa), P73_RS15370 (WP_043870253.1, 425 aa)
- Upp, Uracil phosphoribosyltransferase (COG0035; EC 2.4.2.9): P73_RS04495 (WP_043868647.1, 210 aa)
- DeoA, Thymidine phosphorylase (COG0213; EC 2.4.2.4): P73_RS04480 (WP_043868645.1, 436 aa), P73_RS23375 (WP_009573626.1, 504 aa)
- NrdB, Ribonucleotide reductase beta subunit (COG0208; EC 1.17.4.1): P73_RS05890 (WP_043868865.1, 323 aa)
- NrdA, Ribonucleotide reductase alpha subunit (COG0209; EC 1.17.4.1): P73_RS05885 (WP_043868864.1, 707 aa), P73_RS14895 (WP_043870179.1, 1231 aa), P73_RS19150 (WP_043870820.1, 755 aa)
- Tdk, Thymidine kinase (COG1435; EC 2.7.1.21): P73_RS18220 (WP_043871925.1, 195 aa)
- URH1, Pyrimidine-specific ribonucleoside hydrolase (COG1957; EC 3.2.2.8): P73_RS08745 (WP_043869319.1, 316 aa), P73_RS09835 (WP_043869434.1, 324 aa), P73_RS15750 (WP_052453337.1, 300 aa)
Not found in this genome: PyrR (COG2065), Udk (COG0572), Udp (COG2820)
